AMP biosynthesis via de novo pathway in Trichophyton verrucosum HKI 0517

Class: Purine metabolism. Proteins placed by automatic annotation (unreviewed entries).

Sub-pathway: AMP from IMP
Step 1 of 2: adenylosuccinate synthase (EC 6.3.4.4). Genes: TRV_00968 (D4D1L7)
  IMP + L-aspartate + GTP = N(6)-(1,2-dicarboxyethyl)-AMP + GDP + phosphate + 2 H(+) [RHEA:15753]
